Sucrose biosynthesis in Ipomoea batatas

Class: Glycan biosynthesis. Proteins placed by automatic annotation (unreviewed entries).

Sub-pathway: sucrose from D-fructose 6-phosphate and UDP-alpha-D-glucose
Step 1 of 2: sucrose-phosphate synthase (EC 2.4.1.14). Genes: Q8W517
  beta-D-fructose 6-phosphate + UDP-alpha-D-glucose = sucrose 6(F)-phosphate + UDP + H(+) [RHEA:22172]
